# Itga3
Organism: Rattus norvegicus

Ligands in cell-cell communication lists:
- Adam9: listed by ConnectomeDB2025; inferred from the human pair; PMID 15361064
- Cspg4 (Chondroitin sulfate proteoglycan 4): listed by ConnectomeDB2025; inferred from the human pair; PMID 15181153
- Fn1 (Fibronectin): listed by ConnectomeDB2025; inferred from the human pair; PMID 26318455
- Lama3: listed by ConnectomeDB2025; inferred from the human pair; PMID 16413178, 16571677, 23236172
- Lama4: listed by ConnectomeDB2025; inferred from the human pair; PMID 12454288
- Lama5: listed by ConnectomeDB2025; inferred from the human pair; PMID 16413178, 9624186
- Lamb1: listed by ConnectomeDB2025; inferred from the human pair; PMID 9624186
- Lamb3: listed by ConnectomeDB2025; inferred from the human pair; PMID 16413178, 2032285
- Lamc1: listed by ConnectomeDB2025; inferred from the human pair; PMID 9624186
- Lamc2: listed by ConnectomeDB2025; inferred from the human pair; PMID 16413178, 9624186
- Lgals8 (Galectin-8): listed by ConnectomeDB2025; inferred from the human pair; PMID 10852818
- Nid1 (Nidogen-1 (Fragment)): listed by ConnectomeDB2025; inferred from the human pair; PMID 1527019
- Reln (Reelin): listed by ConnectomeDB2025; inferred from the human pair; PMID 10939329
- Thbs1: listed by ConnectomeDB2025; inferred from the human pair; PMID 10196234
- Timp2 (Metalloproteinase inhibitor 2): listed by ConnectomeDB2025; inferred from the human pair; PMID 12887919, 16326706